Pathway: Polycyclic aromatic hydrocarbon degradation - Mycolicibacterium gilvum PYR-GCK
KEGG pathway mgi00624
Organism: Mycolicibacterium gilvum PYR-GCK (Prokaryotes > Bacteria > Actinomycetota > Mycolicibacterium)
Projected from a reference pathway through KEGG orthologs, so not all of it need apply to this organism.
Class: Metabolism > Xenobiotics biodegradation and metabolism

[Phthalate degradation, phthalate => protocatechuate (module M00636, complete in this genome)]
(1) Phthalate => Phthalate 3,4-cis-dihydrodiol. Phthalate + Oxygen + NADH + H+ <=> Phthalate 3,4-cis-dihydrodiol + NAD+ (R09227, EC 1.14.12.-). Catalysed by phthalate 3,4-dioxygenase subunit alpha: Mflv_0595, Mflv_0685; phthalate 3,4-dioxygenase subunit beta: Mflv_0594, Mflv_0684; phthalate 3,4-dioxygenase ferredoxin component: Mflv_0591, Mflv_0681; phthalate 3,4-dioxygenase ferredoxin reductase component: Mflv_0590, Mflv_0680.
(2) Phthalate 3,4-cis-dihydrodiol => 3,4-Dihydroxyphthalate. Phthalate 3,4-cis-dihydrodiol + NAD+ <=> 3,4-Dihydroxyphthalate + NADH + H+ (R09228, EC 1.3.1.-). Catalysed by phthalate 3,4-cis-dihydrodiol dehydrogenase: Mflv_0592, Mflv_0682.
(3) 3,4-Dihydroxyphthalate => 3,4-Dihydroxybenzoate. 3,4-Dihydroxyphthalate <=> 3,4-Dihydroxybenzoate + CO2 (R01634, EC 4.1.1.69). Catalysed by 3,4-dihydroxyphthalate decarboxylase: Mflv_0540, Mflv_0622.

[Further reactions]
- cis-4,5-Dihydroxycyclohexa-1(6),2-diene-1,2-dicarboxylate => 4,5-Dihydroxyphthalate. cis-4,5-Dihydroxycyclohexa-1(6),2-diene-1,2-dicarboxylate + NAD+ <=> 4,5-Dihydroxyphthalate + NADH + H+ (R05275, EC 1.3.1.64). Catalysed by phthalate 4,5-cis-dihydrodiol dehydrogenase: Mflv_0624.
- 3,4-Dihydroxybenzoate => 3-Carboxy-cis,cis-muconate. 3,4-Dihydroxybenzoate + Oxygen <=> 3-Carboxy-cis,cis-muconate (R01631, EC 1.13.11.3). Catalysed by protocatechuate 3,4-dioxygenase, alpha subunit: Mflv_0529, Mflv_0655; protocatechuate 3,4-dioxygenase, beta subunit: Mflv_0530.
- Phenanthrene => (+)-cis-3,4-Dihydrophenanthrene-3,4-diol. Phenanthrene + NADH + H+ + Oxygen <=> (+)-cis-3,4-Dihydrophenanthrene-3,4-diol + NAD+ (R05843, EC 1.13.11.-). Catalysed by PAH dioxygenase large subunit: Mflv_0567, Mflv_0662; PAH dioxygenase small subunit: Mflv_0568, Mflv_0572, Mflv_0663, Mflv_0670.
- (+)-cis-3,4-Dihydrophenanthrene-3,4-diol => Phenanthrene-3,4-diol. (+)-cis-3,4-Dihydrophenanthrene-3,4-diol + NAD+ <=> Phenanthrene-3,4-diol + NADH + H+ (R04151, EC 1.3.1.49). Catalysed by cis-3,4-dihydrophenanthrene-3,4-diol dehydrogenase: Mflv_0539, Mflv_0621.
- Phenanthrene-3,4-diol => 2-Hydroxy-2H-benzo[h]chromene-2-carboxylate. Phenanthrene-3,4-diol + Oxygen <=> 2-Hydroxy-2H-benzo[h]chromene-2-carboxylate (R05650, EC 1.13.11.-). Catalysed by extradiol dioxygenase: Mflv_0538, Mflv_0587, Mflv_0675.
- cis-4-(1'-Hydroxynaphth-2'-yl)-2-oxobut-3-enoate => 1-Hydroxy-2-naphthaldehyde. cis-4-(1'-Hydroxynaphth-2'-yl)-2-oxobut-3-enoate + H2O <=> 1-Hydroxy-2-naphthaldehyde + Pyruvate (R05648, EC 4.1.2.-). Catalysed by hydratase-aldolase: Mflv_0585, Mflv_0673.
- 1-Hydroxy-2-naphthaldehyde => 1-Hydroxy-2-naphthoate. 1-Hydroxy-2-naphthaldehyde + NAD+ + H2O <=> 1-Hydroxy-2-naphthoate + NADH + H+ (R05649, EC 1.2.1.-). Catalysed by aldehyde dehydrogenase: Mflv_0569, Mflv_0667.
- 1-Hydroxy-2-naphthoate => (3Z)-4-(2-Carboxyphenyl)-2-oxobut-3-enoate. 1-Hydroxy-2-naphthoate + Oxygen <=> (3Z)-4-(2-Carboxyphenyl)-2-oxobut-3-enoate (R07657, EC 1.13.11.38). Catalysed by 1-hydroxy-2-naphthoate dioxygenase: Mflv_0589.
- (3Z)-4-(2-Carboxyphenyl)-2-oxobut-3-enoate => 2-Carboxybenzaldehyde. (3Z)-4-(2-Carboxyphenyl)-2-oxobut-3-enoate + H2O <=> 2-Carboxybenzaldehyde + Pyruvate (R07713, EC 4.1.2.34). Catalysed by 4-(2-carboxyphenyl)-2-oxobut-3-enoate aldolase: Mflv_0588, Mflv_0676.
- 2-Carboxybenzaldehyde => Phthalate. 2-Carboxybenzaldehyde + NAD+ + H2O <=> Phthalate + NADH + H+ (R05643, EC 1.2.1.78). Catalysed by 2-formylbenzoate dehydrogenase: Mflv_0643.

[Modules complete in this genome]
- Phthalate degradation, phthalate => protocatechuate (M00636)
